EMBL GEMs Ruegeria marina CGMCC 1 9108, a genome-scale metabolic model of Ruegeria marina CGMCC 1 9108: subsystems with one or two reactions
The model file names no subsystems; reactions are grouped by the subsystem or pathway that their identifiers have in BiGG, VMH, KEGG or MetaCyc, so a group may be only a fragment of its pathway.

Benzoate degradation
- CoA + 3-Oxoadipyl-CoA -> Acetyl-CoA + Succinyl-CoA in the cytosol. 3-oxoadipyl-CoA thiolase (EC 2.3.1.174), encoded by WP_093027838.1 or WP_093028468.1.

Urea cycle and metabolism of amino groups
- 4-Aminobutanal + H2O + NADP+ -> 4-Aminobutanoate + 2 H+ + NADPH in the cytosol. 4-Aminobutyraldehyde:NAD+ oxidoreductase (EC 1.2.1.3), encoded by WP_093028407.1.

Carbohydrate Metabolism
- (S)-2-Acetolactate + H+ -> CO2 + R Acetoin in the cytosol. Acetolactate decarboxylase (EC 4.1.1.5), no gene assigned.

Propanoate metabolism
- ATP + CoA + Propionate (n-C3:0) -> AMP + Propanoyl-CoA + Diphosphate in the cytosol. Acetyl-CoA synthase (propionate) (EC 6.2.1.17), encoded by WP_093026805.1 or WP_093028165.1 or WP_093036601.1.
- ATP + Bicarbonate + Propanoyl-CoA -> ADP + H+ + (S)-Methylmalonyl-CoA + Phosphate in the cytosol. Propionyl-CoA carboxylase (EC 6.4.1.3), encoded by WP_093027542.1.

Nucleotide Metabolism
- AMP + Inorganic triphosphate <-> ADP + Diphosphate in the cytosol. Adenylate kinase (Inorganic triphosphate) (EC 2.7.4.3), encoded by WP_093028968.1 or WP_093029710.1.
- ATP + Ammonium + UTP -> ADP + CTP + 2 H+ + Phosphate in the cytosol. CTP synthase  NH3 (EC 6.3.4.2), encoded by WP_093030190.1.

Thiamine metabolism
- 5-amino-1-(5-phospho-D-ribosyl)imidazole + 2 H+ -> 4-Amino-5-hydroxymethyl-2-methylpyrimidine + Glycolaldehyde + Phosphate in the cytosol. 4 amino 5 hydroxymethyl 2 methylpyrimidine synthetase, no gene assigned.

Purine metabolism (De novo)
- 5-amino-1-(5-phospho-D-ribosyl)imidazole + ATP + CO2 + H2O -> 5-amino-1-(5-phospho-D-ribosyl)imidazole-4-carboxylate + ADP + 2 H+ + Phosphate in the cytosol. Phosphoribosylaminoimidazole carboxylase  ATP dependent, encoded by WP_093029784.1 and WP_093029786.1.

Stickland Reaction
- 2-Oxoglutarate + D-Alanine <-> D-Glutamate + Pyruvate in the cytosol. D-alanine transaminase (EC 2.6.1.21), encoded by WP_093034490.1.

Glycerolipid metabolism
- D-Glyceraldehyde + H+ + NADPH -> Glycerol + NADP+ in the cytosol. Alcohol dehydrogenase  glycerol  NADP (EC 1.1.1.72), encoded by WP_093029631.1 or WP_093036245.1.
- D-Glyceraldehyde + H2O + NAD+ -> (R)-Glycerate + 2 H+ + NADH in the cytosol. D-Glyceraldehyde dehydrogenase (EC 1.2.1.3), encoded by WP_093028407.1.

1 2 Propanediol Catabolism
- H+ + NADH + Propanal <-> NAD+ + 1-Propanol in the cytosol. Alcohol dehydrogenase Propanal (EC 1.1.1.202), encoded by WP_093034245.1.
- CoA + NAD+ + Propanal <-> H+ + NADH + Propanoyl-CoA in the cytosol. Methylmalonate-semialdehyde dehydrogenase (propanol) (EC 1.2.1.87), encoded by WP_093033129.1.

Redox Metabolism
- Hydrogen peroxide + Methanol -> Formaldehyde + 2 H2O in the cytosol. Peroxidase (multiple substrates) (EC 1.11.1.7), encoded by WP_093036361.1.
- Formaldehyde + H2O + NAD+ -> Formate + 2 H+ + NADH in the cytosol. Aldehyde dehydrogenase  formaldehyde  NAD (EC 1.2.1.46), encoded by WP_093028407.1 or WP_093031718.1.

Sulfur metabolism
- Aminoacetaldehyde + H2O + NAD+ -> Glycine + 2 H+ + NADH in the cytosol. Aminoacetaldehyde oxidation, encoded by WP_093028407.1.
- Adenosine 5'-phosphosulfate + Reduced thioredoxin -> AMP + 2 H+ + Sulfite + Oxidized thioredoxin in the cytosol. Adenosine 5'-phosphosulfate reductase; (EC 1.8.4.10), encoded by WP_093029752.1.

Ubiquinone Biosynthesis
- 2-Demethylmenaquinone 8 + S-Adenosyl-L-methionine + H+ -> S-Adenosyl-L-homocysteine + Menaquinol 8 in the cytosol. S-adenosylmethione:2-demthylmenaquinone methyltransferase (menaquinone 8), encoded by WP_093038264.1.

Glycine, serine and threonine metabolism
- Betaine aldehyde + H2O + NAD+ -> Glycine betaine + 2 H+ + NADH in the cytosol. Betaine-aldehyde dehydrogenase (EC 1.2.1.8), encoded by WP_093030703.1 or WP_093034585.1.
- Glycine + H+ + Lipoylprotein -> CO2 + S Aminomethyldihydrolipoylprotein in the cytosol. Glycine-cleavage complex (EC 1.4.4.2), no gene assigned.

Alternate Carbon and Nitrogen source, Amines and Polyamines Metabolism
- Betaine aldehyde + H2O + NADP+ -> Glycine betaine + 2 H+ + NADPH in the cytosol. Betaine-aldehyde dehydrogenase (EC 1.2.1.8), encoded by WP_093030703.1 or WP_093034585.1.
- H2O + Choline sulfate -> Choline + H+ + Sulfate in the cytosol. CHOLINE-SULFATASE-RXN (EC 3.1.6.6), encoded by WP_093027560.1.

Aromatic Compounds Degradation, Toluene Pathway
- O2 + Catechol -> 2-Hydroxymuconate semialdehyde in the cytosol. Catechol 2 3 dioxygenase (EC 1.13.11.2), encoded by WP_093035636.1.
- H2O + 2-Hydroxymuconate semialdehyde -> Formate + 2 H+ + 2-Oxopent-4-enoate in the cytosol. 2 hydroxymuconic semi aldehyde (EC 3.7.1.9), encoded by WP_093026972.1.

Other Amino Acid Metabolism
- Choline + NAD+ -> Betaine aldehyde + H+ + NADH in the cytosol. Choline dehydrogenase (EC 1.1.1.1), encoded by WP_093027550.1 or WP_093029878.1.
- L-Alanine + Reduced glutathione -> Cys-Gly + 5 L Glutamyl L alanine in the cytosol. G glutamyltransferase (EC 2.3.2.2), encoded by WP_093030663.1 or (WP_093029069.1 and WP_093029730.1).

Secondary transporters
- 2-Dehydro-3-deoxy-D-gluconate [extracellular space] + H+ [extracellular space] <-> 2-Dehydro-3-deoxy-D-gluconate [cytosol] + H+ [cytosol]. 2-dehydro-3-deoxy-D-gluconate transport via proton symport, reversible, no gene assigned.
- H+ [extracellular space] + D-Sorbitol [extracellular space] -> H+ [cytosol] + D-Sorbitol [cytosol]. D sorbitol transport in via proton symport, no gene assigned.

Folate biosynthesis
- Dihydroneopterin -> Glycolaldehyde + 2 Amino 4 hydroxy 6 hydroxymethyl 7 8 dihydropteridine in the cytosol. Dihydroneopterin aldolase, no gene assigned.
- 4-Aminobenzoate + 2 Amino 4 hydroxy 6 hydroxymethyl 7 8 dihydropteridine -> Dihydropteroate + H2O in the cytosol. Dihydropteroate synthase, encoded by WP_093033813.1.

Phenylacetyl-CoA pathway
- CoA + 2 H2O + 1,2-Dihydroxy-1,2-dihydrophenylacetyl-CoA -> (3S)-3-Hydroxyadipyl-CoA + Acetyl-CoA + H+ + H2 in the cytosol. 1,2-Dihydroxy-1,2-dihydrophenylacetyl-CoA Hydratase/Isomerase/Ketothiolase complex, encoded by WP_093027838.1 and WP_093027860.1 and WP_093027862.1.

Cellulose Metabolism
- 124 H2O + Celluose (n=500 repeating units, beta-1,4 glc) -> 125 Cellulose (n=4 repeating units) in the extracellular space. Endoglucanase (beta-1,4 glc) (extracellular), encoded by WP_093034515.1.

Fatty Acid Metabolism
- 3 H+ + Malonyl-CoA + 2 NADPH + Octadecanoate (n-C18:0) -> CO2 + CoA + H2O + 2 NADP+ + Arachidic acid in the cytosol. FAS200, no gene assigned.

Methane metabolism
- Formate + NAD+ -> CO2 + NADH in the cytosol. Formate dehydrogenase (EC 1.2.1.2), encoded by (WP_093026755.1 and WP_093028505.1) or (WP_093028505.1 and WP_093029580.1).

Wood Ljungadhl Pathway
- CO2 + H+ + Ferredoxin (reduced form 4:2) -> Formate + Ferredoxin (oxidized form 4:2) in the cytosol. Formate Dehydrogenase(Ferredoxin dependent), encoded by WP_093036839.1.

Phosphate and sulfur
- Methanesulfonate + O2 + Flavin mononucleotide reduced -> Formaldehyde + FMN + H+ + H2O + Sulfite in the cytosol. FmnRD dependent monooxygenase  methanesulfonate, no gene assigned.
- O2 + Taurine + Flavin mononucleotide reduced -> FMN + H+ + H2O + Sulfite + Aminoacetaldehyde in the cytosol. FMN dependent monooxygenase  taurine, no gene assigned.

Membrane bioenergetics
- FMN + H+ + NADPH -> NADP+ + Flavin mononucleotide reduced in the cytosol. FMN reductase  NADPH dependent, encoded by WP_093029423.1.

Photosynthesis
- H+ + NADP+ + 2 Reduced ferredoxin <-> NADPH + 2 Oxidized ferredoxin in the cytosol. Ferredoxin---NADP+ reductase (EC 1.18.1.2), no gene assigned.

Glycolysis
- FAD [cytosol] + D-Gluconate [periplasm] <-> FADH2 [cytosol] + 2-Dehydro-D-gluconate [periplasm]. GADktpp (EC 1.1.99.3), encoded by WP_093026682.1 and WP_093026947.1.

Putative Transporters
- D-Galactarate [extracellular space] + H+ [extracellular space] <-> D-Galactarate [cytosol] + H+ [cytosol]. D-galactarte transport via proton symport, reversible, no gene assigned.

One carbon pool by folate
- 5,6,7,8-Tetrahydrofolate + S Aminomethyldihydrolipoylprotein -> 5,10-Methylenetetrahydrofolate + Ammonium + Dihydrolipolprotein in the cytosol. Glycine cleavage complex (EC 2.1.2.10), encoded by WP_093027228.1 or WP_093029067.1 or (WP_093029067.1 and WP_093031378.1).

Galactose metabolism
- H2O + Tryptophanyl-beta-D-glucuronide -> D-Glucuronate + H+ + L-Tryptophan in the cytosol. Beta-glucuronidase (tryptophanyl), no gene assigned.
- L-Tryptophan + UDP-D-glucuronate <-> UDP + Tryptophanyl-beta-D-glucuronide in the cytosol. Glucuronosyltransferase (tryptophanyl), no gene assigned.

Glyoxylate and dicarboxylate metabolism
- Glycolate + O2 -> Glyoxylate + Hydrogen peroxide in the cytosol. Glycolate oxidase (EC 1.1.3.15), encoded by WP_093038154.1 or (WP_093028735.1 and WP_093028737.1 and WP_093028739.1).
- Glyoxylate + H2O + NAD+ -> 2 H+ + NADH + Oxalate in the cytosol. Glyoxylate oxidase, encoded by WP_093028407.1.

Glyoxylate Metabolism
- Glyoxylate + H+ + NADH -> Glycolate + NAD+ in the cytosol. Glycolate dehydrogenase (NAD) (EC 1.1.1.79), encoded by WP_093027564.1 or WP_093027977.1 or WP_093030767.1 or WP_093031678.1 or WP_093033349.1.
- Glyoxylate + H+ + NADPH -> Glycolate + NADP+ in the cytosol. Glycolate dehydrogenase (NADP) (EC 1.1.1.79), encoded by WP_093027977.1 or WP_093030767.1 or WP_093031678.1 or WP_093033349.1.

Calvin cycle/Pentose phosphate pathway
- (R)-S-Lactoylglutathione <-> Reduced glutathione + Methylglyoxal in the cytosol. Glyoxalase I; Ni-dependent (EC 4.4.1.5), encoded by WP_093030112.1.

Purine metabolism
- Guanosine + H2O -> Guanine + D-Ribose in the cytosol. Gnnuc (EC 3.2.2.8), encoded by WP_093027135.1.

Glutathione metabolism
- 2 Reduced glutathione + Hydrogen peroxide -> Oxidized glutathione + 2 H2O in the cytosol. Glutathione peridoxase (EC 1.11.1.9), encoded by WP_093035896.1.
- ATP + 2 H2O + 5-Oxoproline -> ADP + L-Glutamate + H+ + Phosphate in the cytosol. 5-Oxoproline amidohydrolase (ATP-hydrolysing) (ir) (EC 3.5.2.9), encoded by WP_093030361.1 or WP_093030364.1.

Terpenoid backbone biosynthesis
- Hydroxymethylglutaryl CoA -> Acetoacetate + Acetyl-CoA in the cytosol. Hydroxymethylglutaryl-CoA lyase (EC 4.1.3.4), encoded by WP_093032054.1 or WP_093036614.1.

Fatty acid elongation
- Acetyl-CoA + 20 H+ + 7 Malonyl-CoA + 14 NADPH -> 7 CO2 + 8 CoA + 6 H2O + Hexadecanoate (n-C16:0) + 14 NADP+ in the cytosol. B-ketoacyl synthetase (palmitate, n-C16:0) (EC 2.3.1.85), encoded by WP_093026779.1 and WP_093027176.1.

Channel-type facilitator
- Potassium [cytosol] + H+ [extracellular space] -> H+ [cytosol] + Potassium [extracellular space]. Potassium transport out via proton antiport, encoded by WP_093027615.1 or WP_093027617.1 or WP_093027619.1 or WP_093027623.1 or WP_093028159.1.
- Nitrite [cytosol] -> Nitrite [extracellular space]. Nitrite transport, extracellular, encoded by WP_093028741.1.

Fructose and mannose metabolism
- GTP + H+ + D-Mannose 1-phosphate -> GDP-D-mannose + Diphosphate in the cytosol. Mannose 1 phosphate guanylyltransferase (EC 2.7.7.13), encoded by WP_093031973.1 or WP_093032835.1.
- NAD+ + D-Sorbitol -> D-Fructose + H+ + NADH in the cytosol. D sorbitol dehydrogenase  D fructose producing (EC 1.1.1.15), encoded by WP_093033201.1.

Inositol phosphate metabolism
- D-Glucose 6-phosphate -> 1D-myo-Inositol 1-phosphate in the cytosol. Myo Inositol 1 phosphate synthase (EC 5.5.1.4), encoded by WP_093027603.1 or WP_093036327.1.

Inositol Metabolism
- CoA + Malonate semialdehyde + NAD+ -> Acetyl-CoA + CO2 + NADH in the cytosol. Methylmalonate-semialdehyde dehydrogenase (malonic semialdehyde) (EC 1.2.1.27), encoded by WP_093033129.1.

Other
- H+ + Ammonia <-> Ammonium in the cytosol. Ammomnium proton dissociation, spontaneous (no gene).

Biomass and maintenance functions
- ATP + H2O -> ADP + H+ + Phosphate in the cytosol. Nucleoside-triphosphatase (ATP) (EC 3.6.4.9), encoded by WP_093031162.1 or WP_093032517.1.
- ATP + H2O -> ADP + H+ + Phosphate in the cytosol. ATP maintenance requirement (EC 3.6.1.15, 3.6.1.3, 3.6.1.5), spontaneous (no gene).

Gluconeogenesis
- H+ + Pyruvate + Lipoamide -> CO2 + S-Acetyldihydrolipoamide in the cytosol. Pyruvate dehydrogenase (lipoamide) (EC 1.2.4.1), encoded by WP_093033095.1 or (WP_093031646.1 and WP_093031649.1).
- CoA + S-Acetyldihydrolipoamide <-> Acetyl-CoA + Dihydrolipoamide in the cytosol. Pyruvate dehydrogenase (dihydrolipoamide) reversible (EC 2.3.1.12), encoded by WP_093031651.1.

Phenylalanine metabolism
- H2 + O2 + Phenylacetyl-CoA -> 1,2-Dihydroxy-1,2-dihydrophenylacetyl-CoA in the cytosol. Phenylacetyl-CoA oxygenase/reductase, encoded by (WP_093027840.1 and WP_093027842.1 and WP_093027844.1 and WP_093027846.1 and WP_093028187.1) or (WP_093027840.1 and WP_093027842.1 and WP_093027844.1 and WP_093028187.1 and WP_093037262.1).

Respiration
- ATP + Diphosphate -> ADP + Inorganic triphosphate in the cytosol. Polyphosphate kinase, encoded by WP_093027226.1.
- ATP + Phosphate -> ADP + Diphosphate in the cytosol. Polyphosphate kinase, encoded by WP_093027226.1.

Vitamin B6 metabolism
- O2 + Pyridoxine -> Hydrogen peroxide + Pyridoxal in the cytosol. Pyridoxine oxidase (EC 1.4.3.5), encoded by WP_093027315.1.

Pyridoxine Metabolism
- 2 Hydrogen peroxide + Pyridoxamine -> 2 H2O + Ammonium + 0.5 O2 + Pyridoxal in the cytosol. Pyridoxal oxidase (EC 1.4.3.5), encoded by WP_093027315.1.

PEP-dependent transporter
- Phosphoenolpyruvate [cytosol] + D-Sorbitol [extracellular space] -> Pyruvate [cytosol] + D-Sorbitol 6-phosphate [cytosol]. D-sorbitol transport via PEP:Pyr PTS, no gene assigned.

Alanine, aspartate and glutamate metabolism
- Pyruvate + L-Serine <-> L-Alanine + Hydroxypyruvate in the cytosol. Serine-pyruvate aminotransferase (EC 2.6.1.51), encoded by WP_093034169.1 or WP_093036503.1.

Oxidoreduction of electron transfer metabolites
- H+ + NADPH + Succinyl-CoA <-> CoA + NADP+ + Succinic semialdehyde in the cytosol. Succinyl-coA reductase (NADPH) (EC 1.2.1.76), encoded by WP_093036919.1.

SUCC transport
- ATP [cytosol] + H2O [cytosol] + Succinate [extracellular space] -> ADP [cytosol] + H+ [cytosol] + Phosphate [cytosol] + Succinate [cytosol]. Succinate transport via ABC system, encoded by WP_093037521.1.

Cofactor and Prosthetic Group Metabolism
- Hydrogen peroxide + Reduced thioredoxin -> 2 H2O + Oxidized thioredoxin in the cytosol. Hydrogen peroxide reductase (thioredoxin) (EC 1.11.1.16), encoded by (WP_093027938.1 and WP_093033077.1) or (WP_093032370.1 and WP_093033077.1).

ATP-driven transport
- ATP [cytosol] + H2O [cytosol] + L-Threonine [extracellular space] -> ADP [cytosol] + H+ [cytosol] + Phosphate [cytosol] + L-Threonine [cytosol]. L-threonine transport via ABC system, encoded by (WP_093026757.1 and WP_093028274.1 and WP_093032040.1 and WP_093032043.1 and WP_093038199.1) or (WP_093026785.1 and WP_093038199.1 and WP_093038201.1 and WP_093038203.1 and WP_093038205.1).

Pyrimidine metabolism
- DUMP + H+ + 5,10-Methylenetetrahydrofolate + NADPH -> DTMP + NADP+ + 5,6,7,8-Tetrahydrofolate in the cytosol. Thymidylate synthase (FAD dependent) (EC 2.1.1.148), encoded by WP_093030118.1.

Tryptophan metabolism
- 2-Oxoglutarate + L-Tryptophan <-> L-Glutamate + Indolepyruvate in the cytosol. Tryptophan transaminase (EC 2.6.1.27), encoded by WP_093026865.1 or WP_093028795.1 or WP_093034785.1 or WP_093035518.1 or WP_093037188.1.

UREA CYCLE
- 2 H+ + H2O + Urea -> CO2 + 2 Ammonium in the cytosol. Urease (EC 3.5.1.5), encoded by (WP_093033907.1 and WP_093033910.1 and WP_093033913.1) or (WP_093033897.1 and WP_093033900.1 and WP_093033904.1 and WP_093033907.1 and WP_093033910.1 and WP_093033913.1 and WP_093034178.1).

Transport, ABC system
- ATP [cytosol] + H2O [cytosol] + Urea [periplasm] -> ADP [cytosol] + H+ [cytosol] + Phosphate [cytosol] + Urea [cytosol]. Urea transport via ABC system (periplasm), encoded by WP_093026783.1 and WP_093033916.1 and WP_093033923.1 and WP_093033925.1 and WP_093033928.1.